A6J6Z9
Organism: Rattus norvegicus (translated from human by orthology)
Identifier: A6J6Z9

Regulation collected from pathway and interaction resources:
1. Creb1 (Cyclic AMP-responsive element-binding protein 1) activates A6J6Z9 [SPIKE; PMID 20864035]
2. Tp53 (Cellular tumor antigen p53) activates A6J6Z9 [SPIKE, Wang; PMID 18431400]
3. A0A0G2JSI8 regulates transcription of A6J6Z9 [HTRIdb; PMID 20610535]
4. Tp53 (Cellular tumor antigen p53) induces transcription of A6J6Z9 [DoRothEA-reviews, GEREDB, DoRothEA confidence A; PMID 12853982]
5. Binding partners, no direction known: Ube2l3 [HPRD, Lit-BM-17, SPIKE; PMID 16427630, 19549727]; Ube2l6 [DOMINO, HINT, HPRD, IntAct, Lit-BM-17, SPIKE; PMID 16427630, 19549727, 19690564]